GMP biosynthesis in Haematobacter massiliensis

Class: Purine metabolism. Proteins placed by automatic annotation (unreviewed entries).

Sub-pathway: GMP from XMP (L-Gln route)
Step 1 of 1: GMP synthase (glutamine-hydrolyzing) (EC 6.3.5.2). Genes: guaA (CN97_05100, A0A086YC07)
  XMP + L-glutamine + ATP + H2O = GMP + L-glutamate + AMP + diphosphate + 2 H(+) [RHEA:11680]
